Organism: methanogenic archaeon ISO4-H5, genome GCA_001560915.1 (Thermoplasmatota); 3 of 12 orthologous groups of one pathway present.

- MenH, 2-succinyl-6-hydroxy-2,4-cyclohexadiene-1-carboxylate synthase (COG0596; EC 4.2.99.20): AR505_0680 (AMH94401.1, 267 aa), AR505_0919 (AMH94640.1, 387 aa)
  5-enolpyruvoyl-6-hydroxy-2-succinyl-cyclohex-3-ene-1-carboxylate = (1R,6R)-6-hydroxy-2-succinyl-cyclohexa-2,4-diene-1-carboxylate + pyruvate
- MenA, 1,4-dihydroxy-2-naphthoate polyprenyltransferase (COG1575; EC 2.5.1.74): AR505_1316 (AMH95031.1, 301 aa)
  an all-trans-polyprenyl diphosphate + 1,4-dihydroxy-2-naphthoate + H(+) = a 2-demethylmenaquinol + CO2 + diphosphate
- MtnN, Futalosine hydrolase (COG0775; EC 3.2.2.26): AR505_1118 (AMH94836.1, 266 aa)
  futalosine + H2O = dehypoxanthine futalosine + hypoxanthine
Not found in this genome: MenF (COG1169), MenD (COG1165), MenC (COG1441), MenE/FadK (COG0318), MenB (COG0447), FadM (COG0824), MqnA (COG1427), Add (COG1816), MqnD (COG2107)

Pathway or system: Menaquinone biosynthesis.
